EMBL GEMs Hoeflea phototrophica DFL 43: Inorganic Ion Transport and Metabolism
Organism: Hoeflea phototrophica DFL 43
37 reactions and 27 genes.
The model file names no subsystems; reactions are grouped by the subsystem or pathway that their identifiers have in BiGG, VMH, KEGG or MetaCyc, so a group may be only a fragment of its pathway.

1. Calcium / sodium antiporter (1:1)
   Calcium [cytosol] + Sodium [periplasm] <-> Sodium [cytosol] + Calcium [periplasm]
   Genes: WP_007196851.1

2. Chloride transport out via proton antiport (2:1) (periplasm)
   H+ [cytosol] + 2 Chloride [periplasm] -> 2 Chloride [cytosol] + H+ [periplasm]
   Genes: WP_007196677.1

3. Cobalt (Co+2) ABC transporter (periplasm)
   ATP [cytosol] + Co2+ [cytosol] + H2O [cytosol] -> ADP [cytosol] + H+ [cytosol] + Phosphate [cytosol] + Co2+ [periplasm]
   Genes: WP_040449470.1 or WP_052093226.1

4. Cobalt (Co+2) transport out via proton antiport (periplasm)
   Co2+ [cytosol] + H+ [periplasm] -> H+ [cytosol] + Co2+ [periplasm]
   Genes: WP_007198585.1

5. FMNH2-dependent monooxygenase (methanesulfonate), EC 1.14.14.5
   Reduced FMN + Methanesulfonate + O2 -> Formaldehyde + FMN + H+ + H2O + Sulfite  (cytosol)

6. FMNH2-dependent monooxygenase (butanesulfonate), EC 1.14.14.5
   Butanesulfonate + Reduced FMN + O2 -> Butanal + FMN + H+ + H2O + Sulfite  (cytosol)

7. Iron (III) transport via ABC system (periplasm to cytoplasm), EC 3.6.3.30
   ATP [cytosol] + H2O [cytosol] + Fe3+ [periplasm] -> ADP [cytosol] + Fe3+ [cytosol] + H+ [cytosol] + Phosphate [cytosol]
   Genes: WP_007197550.1 and WP_007198447.1 and WP_007198451.1

8. Fe-enterobactin transport via ABC system (periplasm), EC 3.6.3.34
   ATP [cytosol] + H2O [cytosol] + Fe-enterobactin [periplasm] -> ADP [cytosol] + Fe-enterobactin [cytosol] + H+ [cytosol] + Phosphate [cytosol]

9. Fe-enterobactin reduction (Fe(III)-unloading)
   FADH2 + 2 Fe-enterobactin -> 2 Enterochelin + FAD + 2 Fe2+ + 2 H+  (cytosol)

10. Iron (Fe+2) transport out via proton antiport (periplasm)
   Fe2+ [cytosol] + H+ [periplasm] -> H+ [cytosol] + Fe2+ [periplasm]
   Genes: WP_007198585.1

11. Iron (II) transport via ABC system (periplasm)
   ATP [cytosol] + H2O [cytosol] + Fe2+ [periplasm] -> ADP [cytosol] + Fe2+ [cytosol] + H+ [cytosol] + Phosphate [cytosol]
   Genes: WP_040450620.1

12. Enterochelin transport (secretion periplasm)
   Enterochelin [periplasm] + H+ [periplasm] -> H+ [cytosol] + Enterochelin [extracellular space]
   Genes: WP_040450127.1

13. Mercury (Hg+2) ABC transporter (periplasm)
   ATP [cytosol] + H2O [cytosol] + Hg2+ [cytosol] -> ADP [cytosol] + H+ [cytosol] + Phosphate [cytosol] + Hg2+ [periplasm]
   Genes: WP_040449470.1 or WP_052093226.1

14. Mercury (Hg+2) transport out via proton antiport (periplasm)
   Hg2+ [cytosol] + H+ [periplasm] -> H+ [cytosol] + Hg2+ [periplasm]
   Genes: WP_007198585.1

15. Magnesium (Mg+2) ABC transporter (ubtake, periplasm), EC 3.6.3.2
   ATP [cytosol] + H2O [cytosol] + Magnesium [periplasm] -> ADP [cytosol] + H+ [cytosol] + Magnesium [cytosol] + Phosphate [cytosol]
   Genes: WP_007198353.1

16. Molybdate transport via ABC system (periplasm), EC 3.6.3.29
   ATP [cytosol] + H2O [cytosol] + Molybdate [periplasm] -> ADP [cytosol] + H+ [cytosol] + Molybdate [cytosol] + Phosphate [cytosol]
   Genes: WP_007197989.1 and WP_007197990.1 and WP_007197991.1

17. Sodium transport out via proton antiport (cytoplasm to periplasm)
   Sodium [cytosol] + H+ [periplasm] -> H+ [cytosol] + Sodium [periplasm]
   Genes: WP_007197797.1 or WP_007198357.1

18. Ammonia reversible transport (periplasm)
   Ammonium [periplasm] <-> Ammonium [cytosol]
   Genes: none (spontaneous)

19. Salmochelin S4 Fe III transport via ABC system periplasm
   ATP [cytosol] + H2O [cytosol] + Salmochelin-S4-Fe-III [periplasm] -> ADP [cytosol] + H+ [cytosol] + Phosphate [cytosol] + Salmochelin-S4-Fe-III [cytosol]

20. Salmochelin S4 Fe III reduction Fe III unloading
   FADH2 + 2 Salmochelin-S4-Fe-III -> FAD + 2 Fe2+ + 2 H+ + 2 Salmochelin-S4  (cytosol)

21. Salmochelin S4 transport secretion periplasm
   H+ [periplasm] + Salmochelin-S4 [periplasm] -> H+ [cytosol] + Salmochelin-S4 [extracellular space]

22. Sulfate transport via ABC system (periplasm), EC 3.6.3.25
   ATP [cytosol] + H2O [cytosol] + Sulfate [periplasm] -> ADP [cytosol] + H+ [cytosol] + Phosphate [cytosol] + Sulfate [cytosol]
   Genes: WP_007197989.1 and WP_007197990.1 and WP_007197991.1

23. Cadmium (Cd+2) ABC transporter (periplasm), EC 3.6.3.46
   ATP [cytosol] + Cadmium [cytosol] + H2O [cytosol] -> ADP [cytosol] + H+ [cytosol] + Phosphate [cytosol] + Cadmium [periplasm]
   Genes: WP_040449470.1 or WP_052093226.1

24. Cadmium (+2) transport in via permease (no H+)
   Cadmium [periplasm] -> Cadmium [cytosol]

25. Cadmium (Cd+2) transport out via proton antiport (periplasm)
   Cadmium [cytosol] + H+ [periplasm] -> H+ [cytosol] + Cadmium [periplasm]
   Genes: WP_007198585.1

26. Copper (Cu+2) ABC transporter (periplasm), EC 3.6.3.4
   ATP [cytosol] + Cu2+ [cytosol] + H2O [cytosol] -> ADP [cytosol] + H+ [cytosol] + Phosphate [cytosol] + Cu2+ [periplasm]
   Genes: WP_040449470.1 or WP_040450421.1 or WP_052093226.1

27. Copper transport in via permease (no H+)
   Cu2+ [periplasm] -> Cu2+ [cytosol]

28. Potassium transport in via proton symport (periplasm)
   H+ [periplasm] + Potassium [periplasm] -> H+ [cytosol] + Potassium [cytosol]
   Genes: WP_007197305.1 or (WP_007197305.1 and WP_007200045.1)

29. Potassium transport out via proton antiport (periplasm)
   Potassium [cytosol] + H+ [periplasm] -> H+ [cytosol] + Potassium [periplasm]
   Genes: WP_007196251.1 or WP_007197797.1

30. Manganese (Mn+2) transport out via proton antiport (periplasm)
   Mn2+ [cytosol] + H+ [periplasm] -> H+ [cytosol] + Mn2+ [periplasm]
   Genes: WP_007198585.1

31. Manganese Mn2 transport via ABC system periplasm, EC 3.6.3.35
   ATP [cytosol] + H2O [cytosol] + Mn2+ [periplasm] -> ADP [cytosol] + H+ [cytosol] + Mn2+ [cytosol] + Phosphate [cytosol]
   Genes: WP_007195962.1 and WP_007195963.1 and WP_007195964.1 and WP_007195965.1

32. Nickle (Ni+2) ABC transporter (periplasm), EC 3.6.3.24
   ATP [cytosol] + H2O [cytosol] + Nickel [cytosol] -> ADP [cytosol] + H+ [cytosol] + Phosphate [cytosol] + Nickel [periplasm]
   Genes: WP_040449470.1 or WP_052093226.1

33. Nickel (+2) transport in via permease (no H+)
   Nickel [periplasm] -> Nickel [cytosol]

34. Nickle (Ni+2) transport out via proton antiport (periplasm)
   Nickel [cytosol] + H+ [periplasm] -> H+ [cytosol] + Nickel [periplasm]
   Genes: WP_007198585.1

35. Zinc (Zn+2) ABC transporter, efflux (periplasm), EC 3.6.3.5
   ATP [cytosol] + H2O [cytosol] + Zinc [cytosol] -> ADP [cytosol] + H+ [cytosol] + Phosphate [cytosol] + Zinc [periplasm]
   Genes: WP_040449470.1 or WP_052093226.1

36. Zinc (Zn+2) transport via ABC system (periplasm), EC 3.6.3.5
   ATP [cytosol] + H2O [cytosol] + Zinc [periplasm] -> ADP [cytosol] + H+ [cytosol] + Phosphate [cytosol] + Zinc [cytosol]
   Genes: WP_007198999.1 and WP_007199000.1 and WP_007199001.1

37. Zinc (Zn+2) transport out via proton antiport (periplasm)
   Zinc [cytosol] + H+ [periplasm] -> H+ [cytosol] + Zinc [periplasm]
   Genes: WP_007198585.1

Genes: WP_007196851.1, WP_040449470.1, WP_052093226.1, WP_007198585.1, WP_007196677.1, WP_040450421.1, WP_040450620.1, WP_007197550.1, WP_007198447.1, WP_007198451.1, WP_040450127.1, WP_007197305.1, WP_007200045.1, WP_007196251.1, WP_007197797.1, WP_007198353.1, WP_007195962.1, WP_007195963.1, WP_007195964.1, WP_007195965.1, WP_007197989.1, WP_007197990.1, WP_007197991.1, WP_007198357.1, WP_007198999.1, WP_007199000.1, WP_007199001.1